PanModelwithfullOG (Yeast-Species-GEMs, pan): Lysine biosynthesis
Organism: Saccharomyces cerevisiae S288C
16 reactions and 62 genes.

- ATP + L-aspartate → 4-phospho-L-aspartate + ADP in the cytoplasm. aspartate kinase (EC 2.7.2.4), encoded by HOM3 or yHAB159_Kazachstania_solicola@Seq_1278.
- 4-phospho-L-aspartate + H+ + NADPH → L-aspartate 4-semialdehyde + NADP(+) + phosphate in the cytoplasm. aspartate-semialdehyde dehydrogenase (EC 1.2.1.11), encoded by HOM2 or yHMPu5000026142_Citeromyces_matritensis@Seq_1151 or yHMPu5000026142_Citeromyces_matritensis@Seq_237 or yHMPu5000026142_Citeromyces_matritensis@Seq_7132 or yHMPu5000034631_Martiniozyma_abiesophila@Seq_3738 or yHMPu5000035335_Candida_blattae@Seq_3595 or yHMPu5000035673_Candida_orba@Seq_5523.
- H+ + L-aspartate 4-semialdehyde + NADH → L-homoserine + NAD in the cytoplasm. homoserine dehydrogenase (NADH) (EC 1.1.1.3), encoded by HOM6 or yHMPu5000026142_Citeromyces_matritensis@Seq_6252 or yHMPu5000034952_Citeromyces_siamensis@Seq_1100.
- H+ + L-aspartate 4-semialdehyde + NADPH → L-homoserine + NADP(+) in the cytoplasm. homoserine dehydrogenase (NADP) (EC 1.1.1.3), encoded by HOM6 or yHMPu5000026142_Citeromyces_matritensis@Seq_6252 or yHMPu5000034952_Citeromyces_siamensis@Seq_1100.
- 2-oxoglutarate + acetyl-CoA + H2O → coenzyme A + H+ + homocitrate in the nucleus. homocitrate synthase (EC 2.3.3.14), encoded by Candida_sojae@Seq_1603 or Metschnikowia_borealis@Seq_1334 or Metschnikowia_borealis@Seq_3122 or Metschnikowia_ipomoeae@Seq_5077 or Saccharomyces_eubayanus@Seq_3892 or LYS21 or yHMPu5000034604_Sporopachydermia_lactativora@Seq_3827 or yHMPu5000034631_Martiniozyma_abiesophila@Seq_12460 or yHMPu5000034665_Kodamaea_laetipori@Seq_1974 or yHMPu5000034665_Kodamaea_laetipori@Seq_3839 or yHMPu5000034670_Blastobotrys_proliferans@Seq_3381 or yHMPu5000034952_Citeromyces_siamensis@Seq_3768 or yHMPu5000034952_Citeromyces_siamensis@Seq_661.
- 2-oxoglutarate + acetyl-CoA + H2O → coenzyme A + H+ + homocitrate in the mitochondrion. homocitrate synthase (EC 2.3.3.14), encoded by Candida_sojae@Seq_1603 or Metschnikowia_borealis@Seq_1334 or Metschnikowia_borealis@Seq_3122 or Metschnikowia_ipomoeae@Seq_5077 or Saccharomyces_eubayanus@Seq_3892 or LYS21 or yHMPu5000034604_Sporopachydermia_lactativora@Seq_3827 or yHMPu5000034631_Martiniozyma_abiesophila@Seq_12460 or yHMPu5000034665_Kodamaea_laetipori@Seq_1974 or yHMPu5000034665_Kodamaea_laetipori@Seq_3839 or yHMPu5000034670_Blastobotrys_proliferans@Seq_3381 or yHMPu5000034952_Citeromyces_siamensis@Seq_3768 or yHMPu5000034952_Citeromyces_siamensis@Seq_661.
- homocitrate ⇌ but-1-ene-1,2,4-tricarboxylic acid + H2O in the mitochondrion. 2-methylcitrate dehydratase (EC 4.2.1.36), encoded by Spathaspora_gorwiae@Seq_4610 or LYS4 or yHMPu5000034950_Citeromyces_hawaiiensis@Seq_766.
- but-1-ene-1,2,4-tricarboxylic acid + H2O ⇌ homoisocitrate in the mitochondrion. homoacontinate hydratase (EC 4.2.1.36), encoded by Metschnikowia_arizonensis@Seq_254 or Metschnikowia_lockheadii@Seq_3653 or Spathaspora_gorwiae@Seq_4610 or LYS4 or ACO2 or yHAB155_Kazachstania_spencerorum@Seq_2824 or yHAB155_Kazachstania_spencerorum@Seq_2874 or yHMPu5000034655_Botryozyma_nematodophila@Seq_7088 or yHMPu5000034655_Botryozyma_nematodophila@Seq_7130 or yHMPu5000034673_Blastobotrys_nivea@Seq_7588 or yHMPu5000034918_Nakazawaea_holstii@Seq_1659 or yHMPu5000034918_Nakazawaea_holstii@Seq_1852 or yHMPu5000034918_Nakazawaea_holstii@Seq_4004 or yHMPu5000034918_Nakazawaea_holstii@Seq_4259 or yHMPu5000034950_Citeromyces_hawaiiensis@Seq_1684 or yHMPu5000034950_Citeromyces_hawaiiensis@Seq_766 or yHMPu5000034952_Citeromyces_siamensis@Seq_2436 or yHMPu5000034952_Citeromyces_siamensis@Seq_5426 or yHMPu5000035672_Phaffomyces_thermotolerans@Seq_5085 or yHMPu5000035675_Kregervanrija_fluxuum@Seq_3702.
- homoisocitrate + NAD → 2-oxoadipic acid + carbon dioxide + H+ + NADH in the mitochondrion. homoisocitrate dehydrogenase (EC 1.1.1.87), encoded by LYS12 or yHMPu5000035658_Starmera_amethionina@Seq_3659.
- 2-oxoadipic acid + L-glutamate ⇌ 2-oxoglutarate + L-2-aminoadipate in the cytoplasm. 2-aminoadipate transaminase (EC 2.6.1.39, 2.6.1.57, 2.6.1.7), encoded by YER152C or ARO8 or BNA3 or yHAB134_Kazachstania_turicensis@Seq_953 or yHAB155_Kazachstania_spencerorum@Seq_3344.
- 2-oxoglutarate + L-phenylalanine ⇌ keto-phenylpyruvate + L-glutamate in the cytoplasm. phenylalanine transaminase (EC 2.6.1.39, 2.6.1.57), encoded by ARO8 or yHAB134_Kazachstania_turicensis@Seq_953.
- H+ + L-allysine + L-glutamate + NADPH → H2O + L-saccharopine + NADP(+) in the cytoplasm. saccharopine dehydrogenase (NADP, L-glutamate forming) (EC 1.5.1.10), encoded by LYS9.
- H2O + L-saccharopine + NAD → 2-oxoglutarate + H+ + L-lysine + NADH in the cytoplasm. saccharopine dehydrogenase (NAD, L-lysine forming) (EC 1.5.1.7), encoded by LYS1 or yHAB155_Kazachstania_spencerorum@Seq_4492 or yHAB160_Kazachstania_kunashirensis@Seq_4958 or yHMPu5000035268_Wickerhamomyces_hampshirensis@Seq_3566.
- 2-oxoglutarate + L-tryptophan → indole-3-pyruvate + L-glutamate in the cytoplasm. tryptophan transaminase (EC 2.6.1.39, 2.6.1.57), encoded by Ascoidea_asiatica@Seq_7284 or Aspergillus_nidulans@Seq_6797 or ARO8 or yHAB134_Kazachstania_turicensis@Seq_953 or yHMPu5000034614_Saturnispora_silvae@Seq_1303.
- 3-(4-hydroxyphenyl)pyruvate + L-glutamate ⇌ 2-oxoglutarate + L-tyrosine in the cytoplasm. tyrosine transaminase (EC 2.6.1.39, 2.6.1.57), encoded by ARO8 or yHAB134_Kazachstania_turicensis@Seq_953.
- ATP + H+ + L-2-aminoadipate + NADPH → AMP + diphosphate + L-allysine + NADP(+) in the cytoplasm. L-aminoadipate-semialdehyde dehydrogenase (NADPH) (EC 1.2.1.31, 1.2.1.95, 2.7.8.7), encoded by LYS2 and LYS5.